Photosynthesis > photophosphorylation > cyclic electron flow > PGR5-PGRL1 complex
Cardamine hirsuta, MapMan bin assignment (PLAZA 5.0)

Identifier: 1.1.6.1
Parent bin: Photosynthesis > photophosphorylation > cyclic electron flow
Child terms with annotated genes: Photosynthesis > photophosphorylation > cyclic electron flow > PGR5-PGRL1 complex > component PGR5 (1); Photosynthesis > photophosphorylation > cyclic electron flow > PGR5-PGRL1 complex > component PGRL1 (2)

Photosynthesis > photophosphorylation > cyclic electron flow > PGR5-PGRL1 complex > component PGR5 (1):
- CARHR103280

Photosynthesis > photophosphorylation > cyclic electron flow > PGR5-PGRL1 complex > component PGRL1 (2):
CARHR229930, CARHR254330
